Organism: Zea mays Ki11
Source: MaizeGDB_E2P2_Ki11 E2P2 pathway table (computationally predicted pathway/genome database)

Steps:
1. (S)-malate + NAD+ => pyruvate + CO2 + NADH (EC 1.1.1.38)
   enzyme: malate dehydrogenase (oxaloacetate-decarboxylating), encoded by Zm00030ab324120
   follows step 10
2. pyruvate + coenzyme A + NAD+ => acetyl-CoA + CO2 + NADH (EC 1.2.1)
   no enzyme is linked to this step in the database
3. acetyl-CoA + H2O + oxaloacetate => citrate + coenzyme A + H+ (EC 2.3.3.3, 2.3.3.16, 2.3.3.1)
   enzyme: citrate (Re)-synthase, encoded by Zm00030ab207400, Zm00030ab207410, Zm00030ab238450, Zm00030ab240810
   follows step 11
4. citrate <=> cis-aconitate + H2O (EC 4.2.1.3)
   no enzyme is linked to this step in the database
5. cis-aconitate + H2O <=> D-threo-isocitrate (EC 4.2.1.3)
   no enzyme is linked to this step in the database
6. NAD+ + D-threo-isocitrate => 2-oxoglutarate + NADH + CO2 (EC 1.1.1.286, 1.1.1.41)
   enzyme: isocitrate--homoisocitrate dehydrogenase, encoded by Zm00030ab128840, Zm00030ab184270, Zm00030ab247760, Zm00030ab334900, Zm00030ab429140
7. 2-oxoglutarate + coenzyme A + NAD+ => succinyl-CoA + CO2 + NADH (EC 1.2.1.105)
   no enzyme is linked to this step in the database
8. succinyl-CoA + ADP + phosphate <=> succinate + coenzyme A + ATP (EC 6.2.1.5)
   enzyme: succinate--CoA ligase (ADP-forming), encoded by Zm00030ab075950, Zm00030ab107510, Zm00030ab185700, Zm00030ab249410, Zm00030ab327580
9. a ubiquinone + succinate [in] => a ubiquinol + fumarate [in] (EC 1.3.5.1; location: inner membrane (sensu Gram-negative Bacteria))
   enzyme: succinate dehydrogenase, encoded by Zm00030ab044720, Zm00030ab072060, Zm00030ab098620, Zm00030ab117930, Zm00030ab153650, Zm00030ab173770, Zm00030ab215470, Zm00030ab220280, Zm00030ab222510, Zm00030ab230600, Zm00030ab263270, Zm00030ab291820, Zm00030ab292030, Zm00030ab294670, Zm00030ab300410, Zm00030ab317450, Zm00030ab340150, Zm00030ab426520
10. fumarate + H2O <=> (S)-malate (EC 4.2.1.2)
   enzyme: fumarate hydratase, encoded by Zm00030ab016410, Zm00030ab165940
11. (S)-malate + NAD+ <=> oxaloacetate + NADH + H+ (EC 1.1.1.37)
   enzyme: (S)-malate dehydrogenase (NAD(+), oxaloacetate-forming), encoded by Zm00030ab041310, Zm00030ab045700, Zm00030ab052970, Zm00030ab059010, Zm00030ab060780, Zm00030ab074160, Zm00030ab134500, Zm00030ab158360, Zm00030ab179990, Zm00030ab189180, Zm00030ab223060, Zm00030ab263740, Zm00030ab292160, Zm00030ab297590, Zm00030ab305600, Zm00030ab330460, Zm00030ab346560

Genes (52): Zm00030ab324120, Zm00030ab207400, Zm00030ab207410, Zm00030ab238450, Zm00030ab240810, Zm00030ab128840, Zm00030ab184270, Zm00030ab247760, Zm00030ab334900, Zm00030ab429140, Zm00030ab075950, Zm00030ab107510, Zm00030ab185700, Zm00030ab249410, Zm00030ab327580, Zm00030ab044720, Zm00030ab072060, Zm00030ab098620, Zm00030ab117930, Zm00030ab153650, Zm00030ab173770, Zm00030ab215470, Zm00030ab220280, Zm00030ab222510, Zm00030ab230600, Zm00030ab263270, Zm00030ab291820, Zm00030ab292030, Zm00030ab294670, Zm00030ab300410, Zm00030ab317450, Zm00030ab340150, Zm00030ab426520, Zm00030ab016410, Zm00030ab165940, Zm00030ab041310, Zm00030ab045700, Zm00030ab052970, Zm00030ab059010, Zm00030ab060780, Zm00030ab074160, Zm00030ab134500, Zm00030ab158360, Zm00030ab179990, Zm00030ab189180, Zm00030ab223060, Zm00030ab263740, Zm00030ab292160, Zm00030ab297590, Zm00030ab305600, Zm00030ab330460, Zm00030ab346560

The pathway described above is: TCA cycle variation V (plant)

Identifier: PWYQT-4481
Synonyms: TCA; TCA cycle -- aerobic respiration; tricarboxylic acid cycle; citric acid cycle
Pathway class: TCA cycle
Linked pathways: pyruvate -> glycolysis IV (plant cytosol)
Evidence in the reference record: experimental
References: PMID 18223148, 20133948, 20528775, 16659908, 4337262, 7294802, 4318476

Summary (from the reference record of this pathway):
General Background The TCA pathway is a catabolic pathway of aerobic respiration. It generates energy and reducing power. Respiration is an ATP-generating process in which compounds act as electron donors through a chain of electron transfer to electron acceptors. Aerobic respiration uses oxygen as the final acceptor. Anaerobic respiration uses several organic compounds as acceptors such as fumarate, nitrate and hydrogen. During the chain of electron transfer, protons (H+) are transported outside the cytoplasmic membrane, generating a proton motive force (PMF). Upon passage of protons back into the cytoplasm, the PMF energy is captured as ATP, catalyzed by a multisubunit ATPase [PMID 15134745]. About This Pathway One of the main differences between the eukaryotic TCA cycles (including the one described in this pathway) and the prokaryotic TCA cycle is that the later contains an alternative route between malate and oxaloacetate, catalyzed by the enzyme malate:quinone oxidoreductase (EC 1.1.99.16). That enzyme is found in some bacteria, but is absence from most eukaryotes, in which the reaction is catalyzed only by the mitochondrial malate dehydrogenase (EC 1.1.1.37). Another difference concerns the enzyme isocitrate dehydrogenase. Prokaryotes possess only an isocitrate dehydrogenase (NADP-dependent) form, which supports both respiration via the TCA cycle and glutamate biosynthesis for anabolic reactions. Eukaryotes, on the other hand, have two types of the enzyme - NADP-dependent forms (EC 1.1.1.42) and NAD-dependent forms (EC 1.1.1.41). It has been shown that the NADP-dependent enzymes are involved primarily in glutamate biosynthesis, while the NAD-dependent enzymes are involved in respiration [PMID 2198251]. This pathway has an additional reaction which distinguishes it from the standard eukaryotic TCA cycle. In the other eukaryotic pathway, and also shown here, malate can cycle through the pathway first by being transformed into oxaloacetate and then citrate through the activities of malate dehydrogenase and citrate synthase. The acetyl-CoA that is used by citrate synthase is typically assumed to be derived from pyruvate that comes from glycolysis. However, in this pathway variant, the NAD-dependent malic enzymes provide an alternative source of pyruvate via oxidative decarboxylation of malate [PMID 18223148, 20528775, 7294802]. The malate is shown here as being derived from the TCA cycle, however, it can also enter the pathway from vacuolar malate reserves [PMID 18223148, 20528775]. Experiments in corn suggest that this alternative source of TCA intermediates may be especially important under conditions of high energy demand when pyruvate transport is limiting. Under these circumstances, malate can be rapidly transported into the mitochondria and can replenish pyruvate supplies [PMID 16659908]. In animal mitochondria, exogenous malate is not readily oxidized [PMID 7294802].
